Starch and sucrose metabolism in Sunxiuqinia dokdonensis DH1
Subsystem of EMBL GEMs Sunxiuqinia dokdonensis DH1, a genome-scale metabolic model of Sunxiuqinia dokdonensis DH1. It holds 3 reactions and 3 genes.
The model file names no subsystems; reactions are grouped by the subsystem or pathway that their identifiers have in BiGG, VMH, KEGG or MetaCyc, so a group may be only a fragment of its pathway.

- H2O + Cellobiose → 2 D-Glucose in the cytosol. Beta-glucosidase (EC 3.2.1.74), encoded by WP_053188005.1.
- H2O + Maltose → 2 D-Glucose in the cytosol. Alpha glucosidase (EC 3.2.1.20), encoded by WP_053179769.1.
- Maltose + Phosphate → D-Glucose + Beta D Glucose 1 phosphate in the cytosol. Maltose phosphorylase (EC 2.4.1.8), encoded by WP_053185272.1.

Genes: WP_053188005.1, WP_053179769.1, WP_053185272.1